EMBL GEMs Vibrio tubiashii ATCC 19109: Carbohydrates and related molecules
Organism: Vibrio tubiashii ATCC 19109
9 reactions and 5 genes.
The model file names no subsystems; reactions are grouped by the subsystem or pathway that their identifiers have in BiGG, VMH, KEGG or MetaCyc, so a group may be only a fragment of its pathway.

- Starch → Dextrin in the extracellular space. Alpha amylase (EC 3.2.1.1), encoded by IX91_RS20945.
- H2O + NAD+ + Propanal → 2 H+ + NADH + Propionate (n-C3:0) in the cytosol. Aldehyde dehydrogenase  propanal  NAD, encoded by IX91_RS24075.
- H2O + Cellobiose → 2 D-Glucose in the extracellular space. Beta glucosidase  cellobiose (EC 3.2.1.21, 3.2.1.74), encoded by IX91_RS22870.
- H2O + Alpha Methyl D glucoside → D-Glucose + Methanol in the extracellular space. Beta glucosidase  methyl alpha D glucoside (EC 3.2.1.21), encoded by IX91_RS22870.
- H2O + Beta Methylglucoside → D-Glucose + Methanol in the extracellular space. Beta glucosidase (EC 3.2.1.21), encoded by IX91_RS22870.
- 2 Glyoxylate + H+ → CO2 + 2 Hydroxy 3 oxopropanoate in the cytosol. Glyoxalate carboligase (EC 4.1.1.47), no gene assigned.
- (R)-Glycerate + NAD+ ⇌ H+ + NADH + 2 Hydroxy 3 oxopropanoate in the cytosol. 2 hydroxy 3 oxopropionate reductase  NAD (EC 1.1.1, 1.1.1.60), encoded by IX91_RS18205.
- ATP + 2-Inosose → ADP + Dihydroxyacetone phosphate + 2 H+ + Malonate semialdehyde in the cytosol. Inositol catabolic reactions  lumped, no gene assigned.
- 2 H2O + Dextrin → 2 D-Glucose in the cytosol. Maltodextrin glucosidase  dextrin, encoded by IX91_RS17915.

Genes: IX91_RS20945, IX91_RS24075, IX91_RS22870, IX91_RS18205, IX91_RS17915